A KEGG organism pathway
Organism: Ficedula albicollis (collared flycatcher) (Eukaryotes > Animals > Birds > Passeriformes)
Derived from the reference map by orthology, which does not show that the pathway is active here.

## Interactions and regulation (reference wiring, genes placed by orthology)
* Key: -> activation, -| inhibition, => induced expression, =| repressed expression, --- binding, -+- dissociation, ..> indirect effect, -/- lost interaction, ... state change.
* CD58 -> CD2
* CLDN14 group (CLDN14, CLDN17, CLDN10, CLDN34, CLDN25, CLDN3, CLDN5, CLDN4, CLDN2, CLDN18, CLDN22, CLDN23, CLDN12, CLDN16, CLDN1, CLDN19, CLDN20, CLDN11, 101811155 [CLDN], 101816138 [CLDN], 101820694 [CLDN]) --- CLDN14 group
* F11R --- F11R; ITGB2
* NECTIN3 --- NECTIN1
* CD80 -> CD28; CTLA4; CD274
* CD86 -> CD28; CTLA4
* ICOSLG -> ICOS; CD28; CTLA4
* VSIR -> IGSF11
* CD274 -> CD80
* 101808190 [MHC1]/101810718 [MHC1]/101821968 [MHC1] -> CD8A/CD8B
* F11R --- JAM2; JAM3
* JAM3 --- JAM2; JAM3
* JAM2 --- JAM2; JAM3
* ESAM --- ESAM
* CDH5 --- CDH5
* JAM3 --- ITGB2
* CDH2 -> CDH2
* NCAM1/NCAM2 --- NCAM1/NCAM2
* CADM1 --- CADM1
* NEGR1 --- NEGR1
* NFASC --- the complex of CNTNAP1 + CNTN1
* CNTN2 --- the complex of CNTNAP2 + CNTN2
* NECTIN1 -> NECTIN1
* CDH1 -> CDH1
* 101810918 [MHC2] group (101810918 [MHC2], Fial-DNB, 101812281 [MHC2], 101816546 [MHC2], 101818035 [MHC2], 101818613 [MHC2]) -> CD4
* CD274 -> PDCD1
* CD40 --- CD40LG
* PECAM1 --- PECAM1
* CD99L2 --- CD99L2
* the complex of ITGA9 + ITGB1 -> VCAM1
* VCAM1 --- ITGA4
* JAM2 --- the complex of ITGB1 + ITGA4
* the complex of ITGB1 + ITGA4 -> VCAM1
* LRRC4C -> NTNG1
* 101805771 [LRRC4B] -> PTPRF
* CDH1 --- CDH1
* CDH2 --- CDH2
* PDCD1LG2 -> PDCD1
* ALCAM --- CD6
* CD40LG -> CD40
* CD28 -> CD80
* CD58 --- CD2
* JAM3 --- ITGB2
* SELP --- SELPLG
* SELPLG -> SELP; SELE
* SELE --- GLG1
* MADCAM1 --- ITGA4
* NRXN1/NRXN3 -> NLGN4X group (NLGN4X, NLGN3, NLGN1, 101813400 [NLGN])
* PTPRS --- SLITRK1 group (SLITRK1, SLITRK2, SLITRK4, SLITRK5, SLITRK6)
* PTPRD --- SLITRK3
* ITGB2 -> CD226
* PECAM1 -> PECAM1
* CNTN1 -> NRCAM
* NCAM1/NCAM2 -> NCAM1/NCAM2
* CADM3 --- CADM3
* PTPRM --- PTPRM
* NFASC --- the complex of CNTNAP1 + CNTN1
* CDH3 --- CDH3
* AMICA1 --- CXADR
* CNTN2 --- CNTN2
* CNTN2 --- the complex of CNTNAP2 + CNTN2
* CDH4 -> CDH4
* CDH15 --- CDH15

## Genes
* CD58 (101810152): CD58 molecule [K06492]
* CD2 (101806336): CD2 molecule [K06449]
* VSIR (101817806): V-set immunoregulatory receptor [K23268]
* IGSF11 (101808002): immunoglobulin superfamily member 11 [K06791]
* CD80 (101805959): CD80 molecule [K05412]
* CD274 (101818942): CD274 molecule [K06745]
* CD28 (101806823): CD28 molecule [K06470]
* CD86 (101817056): CD86 molecule [K05413]
* CTLA4 (101807027): cytotoxic T-lymphocyte associated protein 4 [K06538]
* ICOSLG (101807164): inducible T-cell costimulator ligand [K06710]
* ICOS (101807206): inducible T-cell costimulator [K06713]
* 101810918: class II histocompatibility antigen, B-L beta chain-like [K06752]
* Fial-DNB (101811121): class II histocompatibility antigen, B-L beta chain-like [K06752]
* 101812281: H-2 class II histocompatibility antigen, I-E beta chain-like [K06752]
* 101816546: class II histocompatibility antigen, B-L beta chain-like [K06752]
* 101818035: class II histocompatibility antigen, B-L beta chain-like [K06752]
* 101818613: class II histocompatibility antigen, B-L beta chain-like [K06752]
* CD4 (101811036): CD4 molecule [K06454]
* 101808190: class I histocompatibility antigen, F10 alpha chain-like [K06751]
* 101810718: class I histocompatibility antigen, F10 alpha chain-like [K06751]
* 101821968: class I histocompatibility antigen, F10 alpha chain-like [K06751]
* CD8A (101813954): CD8a molecule [K06458]
* CD8B (101821857): CD8b molecule [K06459]
* PDCD1LG2 (101819124): programmed cell death 1 ligand 2 [K06708]
* CD276 (101811658): CD276 molecule [K06746]
* 101806983: V-set domain containing T-cell activation inhibitor 1-like [K06747]
* VTCN1 (101815571): V-set domain containing T cell activation inhibitor 1 [K06747]
* PDCD1 (101816708): programmed cell death 1 [K06744]
* CD40 (101814566): CD40 molecule [K03160]
* CD40LG (101808143): CD40 ligand [K03161]
* ALCAM (101810646): activated leukocyte cell adhesion molecule [K06547]
* CD6 (101809055): CD6 molecule [K06456]
* CD226 (107603342): CD226 molecule [K06567]
* ITGB2 (101806243): integrin subunit beta 2 [K06464]
* PTPRC (101816312): protein tyrosine phosphatase, receptor type C [K06478; EC 3.1.3.48]
* 101814923: sialoadhesin-like [K06548]
* NECTIN3 (101809504): nectin cell adhesion molecule 3 [K06592]
* CLDN14 (101805700): claudin 14 [K06087]
* CLDN17 (101806463): claudin-17 [K06087]
* CLDN10 (101810907): claudin 10 [K06087]
* 101811155: claudin-15-like [K06087]
* CLDN34 (101812273): claudin 34 [K06087]
* CLDN25 (101812531): claudin 25 [K06087]
* CLDN3 (101815743): claudin 3 [K06087]
* CLDN5 (101815869): claudin 5 [K06087]
* CLDN4 (101815944): claudin-4 [K06087]
* 101816138: claudin-4-like [K06087]
* CLDN2 (101817138): claudin 2 [K06087]
* CLDN18 (101817343): claudin 18 [K06087]
* CLDN22 (101817656): claudin-22 [K06087]
* CLDN23 (101817924): claudin 23 [K06087]
* CLDN12 (101818433): claudin 12 [K06087]
* CLDN16 (101820421): claudin 16 [K06087]
* 101820694: claudin-16-like [K06087]
* CLDN1 (101820820): claudin 1 [K06087]
* CLDN19 (101820891): claudin 19 [K06087]
* CLDN20 (101821246): claudin 20 [K06087]
* CLDN11 (101821540): claudin 11 [K06087]
* F11R (101820579): F11 receptor [K06089]
* JAM2 (101817184): junctional adhesion molecule 2 [K06735]
* JAM3 (101821151): junctional adhesion molecule 3 [K06785]
* ESAM (101817106): endothelial cell adhesion molecule [K06787]
* CDH5 (101815476): cadherin 5 [K06533]
* PECAM1 (101806573): platelet and endothelial cell adhesion molecule 1 [K06471]
* CD99L2 (101820675): CD99 molecule like 2 [K06520]
* SELPLG (101811343): selectin P ligand [K06544]
* SELP (101811389): P-selectin [K06496]
* ITGA4 (101819955): integrin subunit alpha 4 [K06483]
* ITGB1 (101810282): integrin subunit beta 1 [K05719]
* ITGA9 (101813947): integrin alpha-9 [K06585]
* VCAM1 (101820418): vascular cell adhesion molecule 1 [K06527]
* MADCAM1 (101821691): mucosal vascular addressin cell adhesion molecule 1 [K06779]
* CD34 (101815949): CD34 molecule [K06474]
* GLG1 (101809266): golgi glycoprotein 1 [K06816]
* SELE (101809188): selectin E [K06494]
* AMICA1 (101819586): junctional adhesion molecule-like [K28137]
* CXADR (101817966): coxsackie virus and adenovirus receptor [K06788]
* NECTIN1 (101809874): nectin cell adhesion molecule 1 [K06081]
* CDH2 (101812291): cadherin 2 [K06736]
* NCAM1 (101806770): neural cell adhesion molecule 1 [K06491]
* NCAM2 (101817577): neural cell adhesion molecule 2 [K06491]
* CADM1 (101814309): cell adhesion molecule 1 [K06781]
* NEGR1 (101815415): neuronal growth regulator 1 [K06775]
* NTNG1 (101808028): netrin G1 [K07522]
* LRRC4C (101815534): leucine rich repeat containing 4C [K07523]
* NTNG2 (101821022): netrin G2 [K16359]
* PTPRF (101808677): protein tyrosine phosphatase, receptor type F [K05695; EC 3.1.3.48]
* 101805771: leucine-rich repeat-containing protein 4B-like [K16360]
* SDC1 (101816243): syndecan 1 [K06257]
* SDC2 (101811756): syndecan 2 [K16336]
* SDC3 (101812859): syndecan 3 [K16337]
* SDC4 (101807220): syndecan 4 [K16338]
* ITGAV (101808349): integrin subunit alpha V [K06487]
* ITGB8 (101806937): integrin subunit beta 8 [K06591]
* ITGA8 (101815379): integrin subunit alpha 8 [K06584]
* NRXN1 (101812497): neurexin 1 [K07377]
* NRXN3 (101813550): neurexin 3 [K07377]
* NLGN4X (101808242): neuroligin 4, X-linked [K07378]
* NLGN3 (101811330): neuroligin 3 [K07378]
* 101813400: neuroligin-2-like [K07378]
* NLGN1 (101818658): neuroligin 1 [K07378]
* PTPRS (101810704): protein tyrosine phosphatase, receptor type S [K06778; EC 3.1.3.48]
* SLITRK1 (101808186): SLIT and NTRK like family member 1 [K25832]
* SLITRK2 (101815985): SLIT and NTRK like family member 2 [K25833]
* SLITRK4 (101815718): SLIT and NTRK like family member 4 [K25835]
* SLITRK5 (101807538): SLIT and NTRK like family member 5 [K25836]
* SLITRK6 (101807862): SLIT and NTRK like family member 6 [K25837]
* PTPRD (101815248): protein tyrosine phosphatase, receptor type D [K06777; EC 3.1.3.48]
* SLITRK3 (101807264): SLIT and NTRK like family member 3 [K25834]
* CADM3 (101814185): cell adhesion molecule 3 [K06780]
* NRCAM (101819862): neuronal cell adhesion molecule [K06756]
* CNTN1 (101820199): contactin 1 [K06759]
* PTPRM (101809655): protein tyrosine phosphatase, receptor type M [K05693; EC 3.1.3.48]
* CNTN2 (101810327): contactin 2 [K06760]
* NFASC (101810641): neurofascin [K06757]
* CNTNAP1 (101820771): contactin associated protein 1 [K07379]
* CNTNAP2 (101810790): contactin associated protein-like 2 [K07380]
* CDH1 (101805985): cadherin-1 [K05689]
* VCAN (101808306): versican [K06793]
* ITGA6 (101812515): integrin subunit alpha 6 [K06485]
* CDH3 (101805798): cadherin 3 [K06796]
* CDH4 (101817103): cadherin 4 [K06797]
* CDH15 (101817346): cadherin 15 [K06809]
* NEO1 (101814750): neogenin 1 [K06766]
* XG (101817116): Xg blood group [K28730]

This pathway is Cell adhesion molecules - Ficedula albicollis (collared flycatcher).
KEGG pathway fab04514
Class: Environmental Information Processing > Signaling molecules and interaction
